# Ribosome - Rattus norvegicus (rat)
KEGG pathway rno03010
Organism: Rattus norvegicus (rat) (Eukaryotes > Animals > Mammals > Rodents)
The steps and any description are KEGG's general ones. This genome's genes are matched to them by orthology.
Class: Genetic Information Processing > Translation

[Genes]
- Mrps2 (362094): 28S ribosomal protein S2, mitochondrial [K02967]
- Mrps5 (296134): 28S ribosomal protein S5, mitochondrial [K02988]
- Mrps6 (100360017): 28S ribosomal protein S6, mitochondrial [K02990]
- Mrps7 (113958): 28S ribosomal protein S7, mitochondrial [K02992]
- Mrps9 (301371): 28S ribosomal protein S9, mitochondrial [K02996]
- Mrps10 (363187): 28S ribosomal protein S10, mitochondrial [K02946]
- Mrps11 (499185): 28S ribosomal protein S11, mitochondrial [K02948]
- Mrps12 (292758): 28S ribosomal protein S12, mitochondrial [K02950]
- Mrps14 (289143): 28S ribosomal protein S14, mitochondrial [K02954]
- Mrps15 (298517): 28S ribosomal protein S15, mitochondrial [K02956]
- Mrps16 (688912): 28S ribosomal protein S16, mitochondrial [K02959]
- Mrps17 (288621): 28S ribosomal protein S17, mitochondrial [K02961]
- Mrps18c (289469): 28S ribosomal protein S18c, mitochondrial [K02963]
- Mrps18a (301249): 28S ribosomal protein S18a, mitochondrial [K02963]
- Mrps21 (689432): 28S ribosomal protein S21, mitochondrial [K02970]
- Mrps21l (364906): 28S ribosomal protein S21, mitochondrial [K02970]
- Rps2 (83789): 40S ribosomal protein S2 [K02981]
- Rps3 (140654): 40S ribosomal protein S3 [K02985]
- Rps3a (29288): 40S ribosomal protein S3a [K02984]
- Rps4x (100362640): 40S ribosomal protein S4, X isoform [K02987]
- Rps4x-ps13 (690845): ribosomal protein S4, Y-linked 2 [K02987]
- Rps5 (25538): 40S ribosomal protein S5 isoform 1 [K02989]
- Rps6 (29304): 40S ribosomal protein S6 [K02991]
- Rps7 (29258): 40S ribosomal protein S7 [K02993]
- Rps7-ps23 (100362830): 40S ribosomal protein S7 [K02993]
- Rps8 (65136): 40S ribosomal protein S8 [K02995]
- Rps9 (103689992): 40S ribosomal protein S9 [K02997]
- Rps10 (81773): 40S ribosomal protein S10 [K02947]
- Rps10l1 (100363439): 40S ribosomal protein S10 [K02947]
- 502176: uncharacterized protein LOC502176 [K02947]
- Rps11 (81774): 40S ribosomal protein S11 [K02949]
- Rps12 (65139): 40S ribosomal protein S12 [K02951]
- Rps12l4 (299713): uncharacterized protein LOC299713 [K02951]
- Rps12l1 (100360573): 40S ribosomal protein S12 [K02951]
- Rps13 (161477): 40S ribosomal protein S13 [K02953]
- Rps13-ps10 (684988): 40S ribosomal protein S13 [K02953]
- Rps13l1 (683961): 40S ribosomal protein S13-like [K02953]
- Rps14 (29284): 40S ribosomal protein S14 [K02955]
- Rps14-ps7 (100911847): 40S ribosomal protein S14 [K02955]
- Rps15 (29285): 40S ribosomal protein S15 [K02958]
- Rps15a (117053): 40S ribosomal protein S15a [K02957]
- Rps16 (140655): 40S ribosomal protein S16 [K02960]
- Rps17 (29286): 40S ribosomal protein S17 [K02962]
- 100365810: 40S ribosomal protein S17 [K02962]
- 100361180: 40S ribosomal protein S17-like [K02962]
- Rps17l1 (314248): 40S ribosomal protein S17-like [K02962]
- Rps17l3 (364023): 40S ribosomal protein S17-like [K02962]
- Rps18 (294282): 40S ribosomal protein S18 [K02964]
- Rps18l1 (100360679): 40S ribosomal protein S18 [K02964]
- Rps19 (29287): 40S ribosomal protein S19 [K02966]
- Rps20 (122772): 40S ribosomal protein S20 [K02969]
- Rps20-ps12 (100359951): 40S ribosomal protein S20 [K02969]
- Rps20-ps11 (100362684): 40S ribosomal protein S20 [K02969]
- Rps20-ps10 (100362149): 40S ribosomal protein S20 [K02969]
- Rps21 (81775): 40S ribosomal protein S21 [K02971]
- Rps23 (124323): 40S ribosomal protein S23 [K02973]
- Rps24 (81776): 40S ribosomal protein S24 [K02974]
- Rps24l3 (306259): 40S ribosomal protein S24-like [K02974]
- Rps25 (122799): 40S ribosomal protein S25 [K02975]
- Rps26 (27139): 40S ribosomal protein S26 [K02976]
- Rps26-ps11 (100360508): 40S ribosomal protein S26 [K02976]
- Rps26l6 (100361756): 40S ribosomal protein S26-like [K02976]
- Rps26l5 (100361854): 40S ribosomal protein S26-like [K02976]
- Rps26l1 (299848): 40S ribosomal protein S26-like [K02976]
- Rps26-ps13 (303862): 40S ribosomal protein S26-like [K02976]
- Rps26-ps12 (316158): 40S ribosomal protein S26-like [K02976]
- 108352688: 40S ribosomal protein S26-like [K02976]
- Rps27 (94266): 40S ribosomal protein S27 [K02978]
- Rps27l (681429): 40S ribosomal protein S27-like [K02978]
- 102554672: 40S ribosomal protein S27-like [K02978]
- 100364561: 40S ribosomal protein S27-like [K02978]
- 108351811: 40S ribosomal protein S27-like [K02978]
- 108353425: 40S ribosomal protein S27-like [K02978]
- Rps27l3 (100362987): 40S ribosomal protein S27-like [K02978]
- 102548794: 40S ribosomal protein S27-like [K02978]
- 100911728: 40S ribosomal protein S27-like [K02978]
- Rps27-ps8 (100359517): 40S ribosomal protein S27-like [K02978]
- Rps27a (100912032): ubiquitin-40S ribosomal protein S27a [K02977]
- Rps28 (691531): 40S ribosomal protein S28 [K02979]
- 108352027: 40S ribosomal protein S28-like [K02979]
- Rps28-ps3 (100359503): 40S ribosomal protein S28 [K02979]
- Rps29 (25348): 40S ribosomal protein S29 [K02980]
- Rps29-ps15 (108350501): 40S ribosomal protein S29 [K02980]
- Rps29-ps17 (108351482): 40S ribosomal protein S29 [K02980]
- Rps29-ps16 (108352650): 40S ribosomal protein S29 [K02980]
- Fau (29752): 40S ribosomal protein S30 precursor [K02983]
- Faul1 (687780): ubiquitin-like protein FUBI [K02983]
- Rpsa (29236): 40S ribosomal protein SA [K02998]
- Mrpl1 (289491): 39S ribosomal protein L1, mitochondrial [K02863]
- Mrpl2 (301240): 39S ribosomal protein L2, mitochondrial precursor [K02886]
- Mrpl3 (300974): 39S ribosomal protein L3, mitochondrial [K02906]
- Mrpl4 (363023): 39S ribosomal protein L4, mitochondrial [K02926]
- Mrpl12 (303746): 39S ribosomal protein L12, mitochondrial [K02935]
- Mrpl9 (310653): 39S ribosomal protein L9, mitochondrial [K02939]
- Mrpl10 (691075): 39S ribosomal protein L10, mitochondrial [K02864]
- Mrpl11 (293666): 39S ribosomal protein L11, mitochondrial [K02867]
- Mrpl13 (299938): 39S ribosomal protein L13, mitochondrial [K02871]
- Mrpl14 (301250): 39S ribosomal protein L14, mitochondrial precursor [K02874]
- Mrpl15 (297799): 39S ribosomal protein L15, mitochondrial [K02876]
- Mrpl16 (293754): 39S ribosomal protein L16, mitochondrial precursor [K02878]
- Mrpl17 (171061): 39S ribosomal protein L17, mitochondrial isoform 1 precursor [K02879]
- Mrpl18 (292244): 39S ribosomal protein L18, mitochondrial [K02881]
- Mrpl19 (297372): 39S ribosomal protein L19, mitochondrial [K02884]
- Mrpl20 (680747): 39S ribosomal protein L20, mitochondrial [K02887]
- Mrpl21 (309140): 39S ribosomal protein L21, mitochondrial [K02888]
- Mrpl22 (287302): 39S ribosomal protein L22, mitochondrial precursor [K02890]
- Mrpl23 (64360): 39S ribosomal protein L23, mitochondrial [K02892]
- Mrpl24 (295224): 39S ribosomal protein L24, mitochondrial precursor [K02895]
- Mrpl27 (287635): 39S ribosomal protein L27, mitochondrial [K02899]
- Mrpl28 (497876): 39S ribosomal protein L28, mitochondrial [K02902]
- Mrpl30 (301352): 39S ribosomal protein L30, mitochondrial precursor [K02907]
- Mrpl32 (291206): 39S ribosomal protein L32, mitochondrial precursor [K02911]
- Mrpl33 (100363539): 39S ribosomal protein L33, mitochondrial [K02913]
- Mrpl34 (290632): 39S ribosomal protein L34, mitochondrial [K02914]
- Mrpl35 (297334): 39S ribosomal protein L35, mitochondrial [K02916]
- Mrpl36 (364656): 39S ribosomal protein L36, mitochondrial [K02919]
- Rpl3 (300079): 60S ribosomal protein L3 [K02925]
- Rpl3l (287122): 60S ribosomal protein L3-like [K02925]
- Rpl4 (64302): 60S ribosomal protein L4 [K02930]
- Rpl5 (81763): 60S ribosomal protein L5 [K02932]
- Rpl6 (117042): 60S ribosomal protein L6 [K02934]
- Rpl7 (297755): 60S ribosomal protein L7 [K02937]
- Rpl7a (296596): 60S ribosomal protein L7a [K02936]
- Rpl8 (26962): 60S ribosomal protein L8 [K02938]
- Rpl8-ps7 (100360117): 60S ribosomal protein L8 [K02938]
- Rpl9 (29257): 60S ribosomal protein L9 [K02940]
- Rpl9-ps31 (100360449): 60S ribosomal protein L9 [K02940]
- Rpl9-ps30 (100364457): 60S ribosomal protein L9 [K02940]
- Rpl10 (81764): 60S ribosomal protein L10 [K02866]
- Rpl10-ps14 (498828): 60S ribosomal protein L10-like [K02866]
- Rpl10l (299106): 60S ribosomal protein L10-like [K02866]
- Rpl10a (81729): 60S ribosomal protein L10a [K02865]
- 103690888: 60S ribosomal protein L10a-like [K02865]
- Rpl10a-ps1 (301299): 60S ribosomal protein L10a-like [K02865]
- Rpl11 (362631): 60S ribosomal protein L11 [K02868]
- Rpl12 (499782): 60S ribosomal protein L12 [K02870]
- 102555453: 60S ribosomal protein L12 [K02870]
- Rpl13 (81765): 60S ribosomal protein L13 [K02873]
- Rpl13a (317646): 60S ribosomal protein L13a [K02872]
- Rpl14 (65043): 60S ribosomal protein L14 [K02875]
- Rpl15 (245981): 60S ribosomal protein L15 [K02877]
- Rpl15l1 (498143): 60S ribosomal protein L15-like [K02877]
- Rpl15l2 (311120): 60S ribosomal protein L15-like [K02877]
- Rpl17 (291434): 60S ribosomal protein L17 [K02880]
- Rpl17l5 (691392): 60S ribosomal protein L17-like [K02880]
- Rpl18 (81766): 60S ribosomal protein L18 [K02883]
- Rpl18a (290641): 60S ribosomal protein L18a [K02882]
- Rpl19 (81767): 60S ribosomal protein L19 [K02885]
- Rpl19-ps25 (302388): 60S ribosomal protein L19 [K02885]
- Rpl21 (79449): 60S ribosomal protein L21 [K02889]
- Rpl21-ps25 (108349002): 60S ribosomal protein L21 [K02889]
- Rpl22 (81768): 60S ribosomal protein L22 [K02891]
- Rpl22l1 (361923): 60S ribosomal protein L22-like 1 [K02891]
- Rpl22-ps2 (100360057): 60S ribosomal protein L22 [K02891]
- Rpl23 (29282): 60S ribosomal protein L23 [K02894]
- 108350588: 60S ribosomal protein L23-like [K02894]
- Rpl23a (360572): 60S ribosomal protein L23a [K02893]
- Rpl23al4 (498523): 60S ribosomal protein L23a-like [K02893]
- Rpl23al8 (299190): 60S ribosomal protein L23a-like [K02893]
- Rpl24 (64307): 60S ribosomal protein L24 [K02896]
- Rsl24d1 (363099): probable ribosome biogenesis protein RLP24 [K02896]
- Rpl24l1 (367865): 60S ribosomal protein L24-like [K02896]
- Rpl26 (287417): 60S ribosomal protein L26 [K02898]
- Rpl26-ps13 (688981): 60S ribosomal protein L26-like [K02898]
- Rpl27 (64306): 60S ribosomal protein L27 [K02901]
- Rpl27a (293418): 60S ribosomal protein L27a [K02900]
- Rpl27al6 (690246): 60S ribosomal protein L27a-like [K02900]
- 108351703: 60S ribosomal protein L27a-like [K02900]
- Rpl27al8 (103691294): uncharacterized protein LOC103691294 [K02900]
- Rpl27al2 (292474): 60S ribosomal protein L27a-like [K02900]
- 102547604: 60S ribosomal protein L27a-like [K02900]
- Rpl27al1 (307049): 60S ribosomal protein L27a-like [K02900]
- Rpl28 (64638): 60S ribosomal protein L28 [K02903]
- Rpl29 (29283): 60S ribosomal protein L29 [K02905]
- Rpl29l1 (306926): 60S ribosomal protein L29-like [K02905]
- Rpl30 (64640): 60S ribosomal protein L30 [K02908]
- Rpl30l2 (100362027): 60S ribosomal protein L30 [K02908]
- 108351936: 60S ribosomal protein L30-like [K02908]
- Rpl30l3 (100361143): 60S ribosomal protein L30-like [K02908]
- Rpl30l1 (364060): 60S ribosomal protein L30-like [K02908]
- Rpl31 (64298): 60S ribosomal protein L31 [K02910]
- 100912756: 60S ribosomal protein L31-like [K02910]
- Rpl32 (28298): 60S ribosomal protein L32 [K02912]
- Rpl34 (362041): 60S ribosomal protein L34 [K02915]
- Rpl35 (296709): 60S ribosomal protein L35 [K02918]
- Rpl35a (57809): 60S ribosomal protein L35a [K02917]
- Rpl35a-ps8 (103690996): 60S ribosomal protein L35a [K02917]
- Rpl35a-ps6 (108349682): 60S ribosomal protein L35a [K02917]
- Rpl36 (58927): 60S ribosomal protein L36 [K02920]
- Rpl36l2 (100361079): 60S ribosomal protein L36-like [K02920]
- Rpl37l1 (81770): 60S ribosomal protein L37 [K02922]
- Rpl37-ps5 (100360841): 60S ribosomal protein L37 [K02922]
- Rpl37al4 (108348813): 60S ribosomal protein L37a-like [K02921]
- Rpl37al3 (689346): 60S ribosomal protein L37a-like [K02921]
- Rpl38-ps8 (690468): 60S ribosomal protein L38 [K02923]
- Rpl38 (689284): 60S ribosomal protein L38 [K02923]
- Rpl38-ps9 (685963): 60S ribosomal protein L38 [K02923]
- Rpl39 (25347): 60S ribosomal protein L39 [K02924]
- Rpl39-ps13 (103692831): 60S ribosomal protein L39 [K02924]
- Rpl39-ps11 (103693375): 60S ribosomal protein L39 [K02924]
- Rpl39-ps10 (103694169): 60S ribosomal protein L39 [K02924]
- Rpl39l1 (497860): ribosomal protein L39-like [K02924]
- Rpl31-ps12 (103690821): 60S ribosomal protein L39 [K02924]
- Rpl39-ps12 (103692785): 60S ribosomal protein L39 [K02924]
- Rpl39-ps14 (103694404): 60S ribosomal protein L39 [K02924]
- 103695246: 60S ribosomal protein L39-like [K02924]
- Rpl39l5 (103691460): putative 60S ribosomal protein L39-like 5 [K02924]
- Uba52 (64156): ubiquitin-60S ribosomal protein L40 [K02927]
- Rpl41 (124440): 60S ribosomal protein L41 [K02928]
- Rpl36al1 (81769): 60S ribosomal protein L36a [K02929]
- Rpl36a (292964): 60S ribosomal protein L36a [K02929]
- 103693494: 60S ribosomal protein L36a-like [K02929]
- 103693700: 60S ribosomal protein L36a-like [K02929]
- 100910180: 60S ribosomal protein L36a-like [K02929]
- Rpl36al2 (308353): 60S ribosomal protein L36a-like [K02929]
- Rpl36al-ps5 (365560): 60S ribosomal protein L36a-like [K02929]
- Rplp0 (64205): 60S acidic ribosomal protein P0 [K02941]
- Rplp0l1 (295340): 60S acidic ribosomal protein P0-like [K02941]
- Rplp1 (140661): 60S acidic ribosomal protein P1 [K02942]
- 100360522: 60S acidic ribosomal protein P1 [K02942]
- Rplp1l1 (314652): 60S acidic ribosomal protein P1-like [K02942]
- Rplp2 (140662): 60S acidic ribosomal protein P2 [K02943]
- Rn18s (100861533): 18S ribosomal RNA [K01979]
- Rn28s (100861535): 28S ribosomal RNA [K01982]
- Rn5s (24720): 5S RNA [K01981]
- Rn5-8s (100861534): 5.8S ribosomal RNA [K01986]
